One subsystem of EMBL GEMs Mariprofundus ferrooxydans PV 1, a genome-scale metabolic model of Mariprofundus ferrooxydans PV 1: 43 reactions and 32 genes.
The model file names no subsystems; reactions are grouped by the subsystem or pathway that their identifiers have in BiGG, VMH, KEGG or MetaCyc, so a group may be only a fragment of its pathway.

1. 4-hydroxy-L-threonine transport
   4-Hydroxy-L-threonine [extracellular space] <=> 4-Hydroxy-L-threonine [periplasm]
   Genes: WP_009850112.1

2. Agmatine/putrescine antiporter (periplasm)
   Putrescine [cytosol] + Agmatine [periplasm] <=> Agmatine [cytosol] + Putrescine [periplasm]

3. L-arabinose transport via proton symport
   L-Arabinose [extracellular space] + H+ [extracellular space] <=> L-Arabinose [cytosol] + H+ [cytosol]
   Genes: WP_009851622.1

4. L asparagine reversible transport via proton symport
   L-Asparagine [extracellular space] + H+ [extracellular space] <=> L-Asparagine [cytosol] + H+ [cytosol]

5. L aspartate reversible transport via proton symport
   L-Aspartate [extracellular space] + H+ [extracellular space] <=> L-Aspartate [cytosol] + H+ [cytosol]
   Genes: WP_040881525.1

6. Cadminum transport out via antiport
   Cadmium [cytosol] + H+ [extracellular space] + Potassium [extracellular space] => H+ [cytosol] + Potassium [cytosol] + Cadmium [extracellular space]
   Genes: WP_009850896.1

7. Citrate transport in via Ni complex
   Citrate [extracellular space] + H+ [extracellular space] + Nickel [extracellular space] => Citrate [cytosol] + H+ [cytosol] + Nickel [cytosol]

8. Cobalt (Co+2) transport via diffusion (extracellular to cytoplasm)
   Co2+ [cytosol] <=> Co2+ [extracellular space]
   Genes: WP_009849389.1

9. Cytosine transport in via proton symport
   Cytosine [extracellular space] + H+ [extracellular space] => Cytosine [cytosol] + H+ [cytosol]

10. Copper export via ATPase, EC 3.6.3.4
   ATP [cytosol] + Cu2+ [cytosol] + H2O [cytosol] => ADP [cytosol] + H+ [cytosol] + Phosphate [cytosol] + Cu2+ [extracellular space]
   Genes: WP_009849636.1

11. D-alanine transport via proton symport
   D-Alanine [extracellular space] + H+ [extracellular space] <=> D-Alanine [cytosol] + H+ [cytosol]
   Genes: WP_009851004.1

12. Dodecanoate transport via proton symport
   Dodecanoate (n-C12:0) [periplasm] + H+ [periplasm] => Dodecanoate (n-C12:0) [cytosol] + H+ [cytosol]

13. D-serine transport via proton symport
   H+ [extracellular space] + D-Serine [extracellular space] <=> H+ [cytosol] + D-Serine [cytosol]
   Genes: WP_009851004.1

14. Iron (II) transport via ABC system
   ATP [cytosol] + H2O [cytosol] + Fe2+ [extracellular space] => ADP [cytosol] + Fe2+ [cytosol] + H+ [cytosol] + Phosphate [cytosol]
   Genes: WP_009849976.1 or WP_009851320.1

15. D-fructose transport via PEP:Pyr PTS
   Phosphoenolpyruvate [cytosol] + D-Fructose [extracellular space] => D-Fructose 1-phosphate [cytosol] + Pyruvate [cytosol]
   Genes: WP_009849562.1 or (WP_009849562.1 and WP_009849566.1 and WP_009849567.1)

16. Fumarate reversible transport via symport
   Fumarate [extracellular space] + H+ [extracellular space] <=> Fumarate [cytosol] + H+ [cytosol]
   Genes: WP_009850368.1

17. L glutamate transport via proton symport  reversible
   L-Glutamate [extracellular space] + H+ [extracellular space] <=> L-Glutamate [cytosol] + H+ [cytosol]
   Genes: WP_040881525.1

18. Na+/glutamate symport
   L-Glutamate [extracellular space] + Sodium [extracellular space] => L-Glutamate [cytosol] + Sodium [cytosol]
   Genes: WP_040881525.1

19. Hexadecanoate transport via proton symport
   H+ [periplasm] + Hexadecanoate (n-C16:0) [periplasm] => H+ [cytosol] + Hexadecanoate (n-C16:0) [cytosol]
   Genes: WP_009849044.1

20. Ydroxyphenylacetate transport in via proton symporter
   H+ [extracellular space] + 4-Hydroxyphenylacetate [extracellular space] <=> H+ [cytosol] + 4-Hydroxyphenylacetate [cytosol]

21. Inosine transport in via proton symport
   H+ [extracellular space] + Inosine [extracellular space] => H+ [cytosol] + Inosine [cytosol]

22. Inositol transport in via proton symport
   H+ [extracellular space] + Myo-Inositol [extracellular space] <=> H+ [cytosol] + Myo-Inositol [cytosol]

23. Potassium transport via uniport (facilitated diffusion)
   Potassium [extracellular space] => Potassium [cytosol]
   Genes: WP_009849234.1

24. L malate reversible transport via proton symport
   H+ [extracellular space] + L-Malate [extracellular space] <=> H+ [cytosol] + L-Malate [cytosol]
   Genes: WP_009850368.1

25. MAN6P transport inout via proton symport
   H+ [extracellular space] + D-Mannose 6-phosphate [extracellular space] <=> H+ [cytosol] + D-Mannose 6-phosphate [cytosol]

26. Magnesium transport in/out via permease (no H+)
   Magnesium [extracellular space] => Magnesium [cytosol]
   Genes: WP_009849298.1 or WP_009849389.1

27. Manganese transport via ABC system, EC 3.6.3.35
   ATP [cytosol] + H2O [cytosol] + Mn2+ [extracellular space] => ADP [cytosol] + H+ [cytosol] + Mn2+ [cytosol] + Phosphate [cytosol]
   Genes: WP_009850430.1

28. Sodium proton antiporter (H:NA is 2)
   Sodium [cytosol] + 2 H+ [extracellular space] => 2 H+ [cytosol] + Sodium [extracellular space]
   Genes: WP_009850894.1

29. O-antigen unit (O5) translocase
   H+ [periplasm] + Undecaprenyl diphosphate galactose-rhamnose-mannose-abequose-acetyl [cytosol] => H+ [cytosol] + Undecaprenyl diphosphate galactose-rhamnose-mannose-abequose-acetyl [periplasm]

30. O-antigen unit (O5) translocase
   Undecaprenyl diphosphate galactose-rhamnose-mannose-abequose-acetyl [periplasm] => Undecaprenyl diphosphate galactose-rhamnose-mannose-abequose-acetyl [extracellular space]

31. Octadecanoate transport via proton symport
   H+ [periplasm] + Octadecanoate (n-C18:0) [periplasm] => H+ [cytosol] + Octadecanoate (n-C18:0) [cytosol]
   Genes: WP_009849414.1

32. Octadecenoate transport via proton symport
   H+ [periplasm] + Octadecenoate (n-C18:1) [periplasm] => H+ [cytosol] + Octadecenoate (n-C18:1) [cytosol]
   Genes: WP_009849414.1

33. Phosphate transport via ABC system, EC 3.6.3.27
   ATP [cytosol] + H2O [cytosol] + Phosphate [extracellular space] => ADP [cytosol] + H+ [cytosol] + 2 Phosphate [cytosol]
   Genes: WP_009851719.1 or (WP_009851716.1 and WP_009851717.1 and WP_009851719.1 and WP_050754746.1)

34. Phosphate transport in/out via three Na+ symporter
   3 Sodium [extracellular space] + Phosphate [extracellular space] => 3 Sodium [cytosol] + Phosphate [cytosol]
   Genes: WP_009851289.1

35. QUINtex
   Quinate [extracellular space] <=> Quinate [periplasm]
   Genes: WP_009850427.1

36. Ferredoxin:NAD oxidoreductase ( 2 protons traslocation)
   3 H+ [cytosol] + Nicotinamide adenine dinucleotide [cytosol] + Ferredoxin (reduced form 4:2) [cytosol] => Nicotinamide adenine dinucleotide - reduced [cytosol] + 2 H+ [extracellular space] + Ferredoxin (oxidized form 4:2) [cytosol]
   Genes: WP_009851665.1 and WP_009851666.1 and WP_009851667.1 and WP_009851668.1 and WP_009851669.1 and WP_009851670.1

37. Sulfate transport in via proton symport
   H+ [extracellular space] + Sulfate [extracellular space] => H+ [cytosol] + Sulfate [cytosol]
   Genes: WP_009849619.1

38. Sulfur diffusion
   Sulfur [extracellular space] <=> Sulfur [cytosol]
   Genes: none (spontaneous)

39. Thymine transport inout via proton symport
   H+ [extracellular space] + Thymine [extracellular space] <=> H+ [cytosol] + Thymine [cytosol]

40. Trehalose  transport via ABC system
   ATP [cytosol] + H2O [cytosol] + Trehalose [extracellular space] => ADP [cytosol] + H+ [cytosol] + Phosphate [cytosol] + Trehalose [cytosol]

41. Tetradecanoate transport via proton symport
   H+ [periplasm] + Tetradecanoate (n-C14:0) [periplasm] => H+ [cytosol] + Tetradecanoate (n-C14:0) [cytosol]

42. Zinc transport out via antiport
   Zinc [cytosol] + H+ [extracellular space] + Potassium [extracellular space] => H+ [cytosol] + Potassium [cytosol] + Zinc [extracellular space]
   Genes: WP_009850896.1

43. Zinc transport via ABC system, EC 3.6.3.5
   ATP [cytosol] + H2O [cytosol] + Zinc [extracellular space] => ADP [cytosol] + H+ [cytosol] + Phosphate [cytosol] + Zinc [cytosol]
   Genes: WP_009850430.1

Subsystem: Transport